A KEGG organism pathway
Organism: Actinoalloteichus hymeniacidonis (Prokaryotes > Bacteria > Actinomycetota > Actinoalloteichus)
Derived from the reference map by orthology, which does not show that the pathway is active here.

[Reaction sequence 1]
Step 1: L-Glutamate => 4-Aminobutanoate. L-Glutamate <=> 4-Aminobutanoate + CO2 (R00261, EC 4.1.1.15). Catalysed by glutamate decarboxylase: TL08_13370.
Step 2: 4-Aminobutanoate <=> Succinate semialdehyde. 4-Aminobutanoate + 2-Oxoglutarate <=> Succinate semialdehyde + L-Glutamate (R01648, EC 2.6.1.19). Catalysed by 4-aminobutyrate aminotransferase: TL08_10990.
Step 3: Succinate semialdehyde => Succinate. Succinate semialdehyde + NAD+ + H2O <=> Succinate + NADH + H+ (R00713, EC 1.2.1.16). Catalysed by succinate-semialdehyde dehydrogenase / glutarate-semialdehyde dehydrogenase: TL08_10985. Alternatively: Succinate semialdehyde + NADP+ + H2O <=> Succinate + NADPH + H+ (R00714, EC 1.2.1.16, 1.2.1.79). Catalysed by succinate-semialdehyde dehydrogenase / glutarate-semialdehyde dehydrogenase: TL08_10985.

[Further reactions]
Acetyl-CoA <=> Acetoacetyl-CoA. 2 Acetyl-CoA <=> CoA + Acetoacetyl-CoA (R00238, EC 2.3.1.9). Catalysed by acetyl-CoA C-acetyltransferase: TL08_03860, TL08_07470.
(S)-3-Hydroxy-3-methylglutaryl-CoA => Acetoacetate + Acetyl-CoA. (S)-3-Hydroxy-3-methylglutaryl-CoA <=> Acetyl-CoA + Acetoacetate (R01360, EC 4.1.3.4). Catalysed by hydroxymethylglutaryl-CoA lyase: TL08_23595.
Acetoacetate <=> Acetoacetyl-CoA. Succinyl-CoA + Acetoacetate <=> Succinate + Acetoacetyl-CoA (R00410, EC 2.8.3.5). Catalysed by 3-oxoacid CoA-transferase subunit A: TL08_19190; 3-oxoacid CoA-transferase subunit B: TL08_19195.
Acetoacetate => Acetoacetyl-CoA. ATP + Acetoacetate + CoA <=> AMP + Diphosphate + Acetoacetyl-CoA (R01357, EC 6.2.1.16). Catalysed by acetoacetyl-CoA synthetase: TL08_00785.
Succinate <=> Fumarate. Quinone + Succinate <=> Hydroquinone + Fumarate (R02164, EC 1.3.5.1). Catalysed by succinate dehydrogenase flavoprotein subunit: TL08_24435; succinate dehydrogenase iron-sulfur subunit: TL08_24440; succinate dehydrogenase cytochrome b subunit: TL08_24425; succinate dehydrogenase membrane anchor subunit: TL08_24430.
(R)-Malate <=> Pyruvate. (R)-Malate + NAD+ <=> Pyruvate + CO2 + NADH + H+ (R00215, EC 1.1.1.83). Catalysed by tartrate dehydrogenase/decarboxylase / D-malate dehydrogenase: TL08_17810.
Pyruvate => (S)-2-Acetolactate. (S)-2-Acetolactate + CO2 <=> 2 Pyruvate (R00226, EC 2.2.1.6). Catalysed by acetolactate synthase I/II/III large subunit: TL08_12910, TL08_22735; acetolactate synthase I/III small subunit: TL08_22730.
(R)-Acetoin <=> (R,R)-Butane-2,3-diol. (R,R)-Butane-2,3-diol + NAD+ <=> (R)-Acetoin + NADH + H+ (R02946, EC 1.1.1.4). Catalysed by (R,R)-butanediol dehydrogenase / meso-butanediol dehydrogenase / diacetyl reductase: TL08_13745.
Diacetyl => (R)-Acetoin. (R)-Acetoin + NAD+ <=> Diacetyl + NADH + H+ (R02855, EC 1.1.1.303). Catalysed by (R,R)-butanediol dehydrogenase / meso-butanediol dehydrogenase / diacetyl reductase: TL08_13745.
Pyruvate => Acetyl-CoA. 2 Reduced ferredoxin + Acetyl-CoA + CO2 + 2 H+ <=> 2 Oxidized ferredoxin + Pyruvate + CoA (R01196, EC 1.2.7.11). Catalysed by 2-oxoglutarate/2-oxoacid ferredoxin oxidoreductase subunit alpha: TL08_02695; 2-oxoglutarate/2-oxoacid ferredoxin oxidoreductase subunit beta: TL08_02690.
Crotonoyl-CoA <=> (S)-3-Hydroxybutanoyl-CoA. (S)-3-Hydroxybutanoyl-CoA <=> Crotonoyl-CoA + H2O (R03026, EC 4.2.1.17). Catalysed by enoyl-CoA hydratase: TL08_06610.
(S)-3-Hydroxybutanoyl-CoA <=> Acetoacetyl-CoA. (S)-3-Hydroxybutanoyl-CoA + NADP+ <=> Acetoacetyl-CoA + NADPH + H+ (R01976, EC 1.1.1.157). Catalysed by 3-hydroxybutyryl-CoA dehydrogenase: TL08_14660.
Crotonoyl-CoA => Butanoyl-CoA. Butanoyl-CoA + NADP+ <=> Crotonoyl-CoA + NADPH + H+ (R09738, EC 1.3.1.86). Catalysed by crotonyl-CoA reductase: TL08_14615.
Maleic acid <=> Fumarate (R01087, EC 5.2.1.1). Catalysed by maleate isomerase: TL08_10970.
meso-2,3-Butanediol <=> (S)-Acetoin. meso-2,3-Butanediol + NAD+ <=> (S)-Acetoin + NADH + H+ (R10504, EC 1.1.1.-). Catalysed by (R,R)-butanediol dehydrogenase / meso-butanediol dehydrogenase / diacetyl reductase: TL08_13745.

[Other genes on the map]
TL08_14655: crotonyl-CoA carboxylase/reductase [K28720; EC 1.3.1.129]

Name of this pathway: Butanoate metabolism - Actinoalloteichus hymeniacidonis
KEGG pathway ahm00650
Class: Metabolism > Carbohydrate metabolism

[Modules complete in this genome]
GABA (gamma-Aminobutyrate) shunt (M00027)
